Asparagine biosynthesis in Mixta gaviniae DSM 22758

Genome GCF_002953195.1 (Gammaproteobacteria); 1 of 2 orthologous groups present.

- AsnB, Asparagine synthetase B (glutamine-hydrolyzing) (COG0367; EC 6.3.5.4): C2E15_RS06540 (WP_104956651.1, 555 aa)
  L-aspartate + L-glutamine + ATP + H2O = L-asparagine + L-glutamate + AMP + diphosphate + H(+)
Not found in this genome: AsnA (COG2502)
